hypotropia
Mus musculus, Rat Genome Database disease ontology annotations

Identifier: DOID:9841
Parent terms: is a strabismus
Evidence codes: ISO sequence orthology

Genes annotated directly (2):
- Sgsh (N-sulfoglucosamine sulfohydrolase (sulfamidase)): ISO from ClinVar PMID:25741868
- Kansl1 (KAT8 regulatory NSL complex subunit 1): ISO from ClinVar PMID:25741868
